Cysteine and methionine metabolism - Domibacillus sp. DTU_2020_1001157_1_SI_ALB_TIR_016
KEGG pathway dom00270
Organism: Domibacillus sp. DTU_2020_1001157_1_SI_ALB_TIR_016 (Prokaryotes > Bacteria > Bacilli > Domibacillus)
Derived from the reference map by orthology, which does not show that the pathway is active here.
Class: Metabolism > Amino acid metabolism

Methionine salvage pathway (module M00034, complete in this genome)
1. L-Methionine => S-Adenosyl-L-methionine. Orthophosphate + Diphosphate + S-Adenosyl-L-methionine <=> ATP + L-Methionine + H2O (R00177, EC 2.5.1.6). Catalysed by S-adenosylmethionine synthetase: metK (RRU94_13005).
2. S-Adenosyl-L-methionine => S-Adenosylmethioninamine. S-Adenosyl-L-methionine + H+ <=> S-Adenosylmethioninamine + CO2 (R00178, EC 4.1.1.50). Catalysed by S-adenosylmethionine decarboxylase: speD (RRU94_13390), speD (RRU94_21130).
3. S-Adenosylmethioninamine => 5'-Methylthioadenosine. S-Adenosylmethioninamine + Putrescine <=> 5'-Methylthioadenosine + Spermidine (R01920, EC 2.5.1.16). Catalysed by spermidine synthase: speE (RRU94_01860), speE (RRU94_09730), RRU94_23460.
4. 5'-Methylthioadenosine => 5-Methylthio-D-ribose. 5'-Methylthioadenosine + H2O <=> Adenine + 5-Methylthio-D-ribose (R01401, EC 3.2.2.9). Catalysed by adenosylhomocysteine nucleosidase: mtnN (RRU94_14085).
5. 5-Methylthio-D-ribose => S-Methyl-5-thio-D-ribose 1-phosphate. ATP + 5-Methylthio-D-ribose <=> ADP + S-Methyl-5-thio-D-ribose 1-phosphate (R04143, EC 2.7.1.100). Catalysed by 5-methylthioribose kinase: mtnK (RRU94_12675).
- Alternative to steps 4-5: 5'-Methylthioadenosine => S-Methyl-5-thio-D-ribose 1-phosphate. 5'-Methylthioadenosine + Orthophosphate <=> Adenine + S-Methyl-5-thio-D-ribose 1-phosphate (R01402, EC 2.4.2.28). Catalysed by purine-nucleoside/S-methyl-5'-thioadenosine phosphorylase / adenosine deaminase: pgeF (RRU94_19990).
6. S-Methyl-5-thio-D-ribose 1-phosphate <=> S-Methyl-5-thio-D-ribulose 1-phosphate (R04420, EC 5.3.1.23). Catalysed by methylthioribose-1-phosphate isomerase: mtnA (RRU94_12670).
7. S-Methyl-5-thio-D-ribulose 1-phosphate => 2,3-Diketo-5-methylthiopentyl-1-phosphate. S-Methyl-5-thio-D-ribulose 1-phosphate <=> 2,3-Diketo-5-methylthiopentyl-1-phosphate + H2O (R07392, EC 4.2.1.109). Catalysed by methylthioribulose-1-phosphate dehydratase: RRU94_12695.
8. 2,3-Diketo-5-methylthiopentyl-1-phosphate <=> 2-Hydroxy-3-keto-5-methylthiopentenyl-1-phosphate (R07393, EC 5.3.2.5). Catalysed by 2,3-diketo-5-methylthiopentyl-1-phosphate enolase: RRU94_12685.
9. 2-Hydroxy-3-keto-5-methylthiopentenyl-1-phosphate => 1,2-Dihydroxy-5-(methylthio)pent-1-en-3-one. 2-Hydroxy-3-keto-5-methylthiopentenyl-1-phosphate + H2O <=> 1,2-Dihydroxy-5-(methylthio)pent-1-en-3-one + Orthophosphate (R07394, EC 3.1.3.87). Catalysed by 2-hydroxy-3-keto-5-methylthiopentenyl-1-phosphate phosphatase: RRU94_12690.
10. 1,2-Dihydroxy-5-(methylthio)pent-1-en-3-one => 4-Methylthio-2-oxobutanoic acid. 1,2-Dihydroxy-5-(methylthio)pent-1-en-3-one + Oxygen <=> 4-Methylthio-2-oxobutanoic acid + Formate (R07364, EC 1.13.11.54). Catalysed by 1,2-dihydroxy-3-keto-5-methylthiopentene dioxygenase: RRU94_12700.
11. 4-Methylthio-2-oxobutanoic acid <=> L-Methionine. L-Glutamine + 4-Methylthio-2-oxobutanoic acid <=> 2-Oxoglutaramate + L-Methionine (R12507, EC 2.6.1.117). Catalysed by L-glutamine---4-(methylsulfanyl)-2-oxobutanoate aminotransferase: RRU94_12680.

Methionine biosynthesis, aspartate => homoserine => methionine (module M00017, complete in this genome)
1. L-Aspartate => 4-Phospho-L-aspartate. ATP + L-Aspartate <=> ADP + 4-Phospho-L-aspartate (R00480, EC 2.7.2.4). Catalysed by aspartate kinase: RRU94_10585, dapG (RRU94_19360).
2. 4-Phospho-L-aspartate => L-Aspartate 4-semialdehyde. L-Aspartate 4-semialdehyde + Orthophosphate + NADP+ <=> 4-Phospho-L-aspartate + NADPH + H+ (R02291, EC 1.2.1.11). Catalysed by aspartate-semialdehyde dehydrogenase: asd (RRU94_19365).
3. L-Aspartate 4-semialdehyde <=> L-Homoserine. L-Homoserine + NAD+ <=> L-Aspartate 4-semialdehyde + NADH + H+ (R01773, EC 1.1.1.3). Catalysed by homoserine dehydrogenase: RRU94_16350. Alternatively: L-Homoserine + NADP+ <=> L-Aspartate 4-semialdehyde + NADPH + H+ (R01775, EC 1.1.1.3). Catalysed by homoserine dehydrogenase: RRU94_16350.
4. L-Homoserine <=> O-Succinyl-L-homoserine. Succinyl-CoA + L-Homoserine <=> CoA + O-Succinyl-L-homoserine (R01777, EC 2.3.1.46). Catalysed by homoserine O-succinyltransferase/O-acetyltransferase: metA (RRU94_22510).
5. O-Succinyl-L-homoserine => L-Cystathionine. O-Succinyl-L-homoserine + L-Cysteine <=> L-Cystathionine + Succinate (R03260, EC 2.5.1.48). Catalysed by cystathionine gamma-synthase: RRU94_20525.
6. From the product of step 3: L-Homoserine => O-Phospho-L-homoserine. ATP + L-Homoserine <=> ADP + O-Phospho-L-homoserine (R01771, EC 2.7.1.39). Catalysed by homoserine kinase: thrB (RRU94_16360).
7. O-Phospho-L-homoserine => L-Cystathionine. Reaction R13363. No gene is listed for this step.
8. L-Cystathionine => L-Homocysteine. L-Cystathionine + H2O <=> L-Homocysteine + Ammonia + Pyruvate (R01286, EC 4.4.1.13). Catalysed by cysteine-S-conjugate beta-lyase: metC (RRU94_20520); cysteine-S-conjugate beta-lyase: RRU94_12735.
9. L-Homocysteine => L-Methionine. 5-Methyltetrahydrofolate + L-Homocysteine <=> Tetrahydrofolate + L-Methionine (R00946, EC 2.1.1.13). Catalysed by 5-methyltetrahydrofolate--homocysteine methyltransferase: metH (RRU94_22105); methionine synthase / methylenetetrahydrofolate reductase (NADH): RRU94_22100.

Cysteine biosynthesis, serine => cysteine (module M00021, complete in this genome)
1. L-Serine <=> O-Acetyl-L-serine. L-Serine + Acetyl-CoA <=> O-Acetyl-L-serine + CoA (R00586, EC 2.3.1.30). Catalysed by serine O-acetyltransferase: cysE (RRU94_25550).
2. O-Acetyl-L-serine + Hydrogen sulfide => L-Cysteine. O-Acetyl-L-serine + Hydrogen sulfide <=> L-Cysteine + Acetate (R00897, EC 2.5.1.47). Catalysed by cysteine synthase: cysK (RRU94_08090), cysK (RRU94_13090).

Cysteine biosynthesis, methionine => cysteine (module M00609, partly present)
1. L-Methionine => S-Adenosyl-L-methionine. Reaction R00177 (metK), as in step 1 of module M00034.
2. S-Adenosyl-L-methionine => S-Adenosyl-L-homocysteine. Reaction R10404. No gene is listed for this step.
3. S-Adenosyl-L-homocysteine => S-Ribosyl-L-homocysteine. S-Adenosyl-L-homocysteine + H2O <=> S-Ribosyl-L-homocysteine + Adenine (R00194, EC 3.2.2.9). Catalysed by adenosylhomocysteine nucleosidase: mtnN.
4. S-Ribosyl-L-homocysteine => L-Homocysteine. S-Ribosyl-L-homocysteine <=> (S)-4,5-Dihydroxypentane-2,3-dione + L-Homocysteine (R01291, EC 4.4.1.21). Catalysed by S-ribosylhomocysteine lyase: RRU94_10760.
5. L-Homocysteine => L-Cystathionine. Reaction R10305. No gene is listed for this step.
6. L-Cystathionine <=> L-Cysteine. Reaction R01001. No gene is listed for this step.

Further reactions
- S-Adenosyl-L-methionine => S-Adenosyl-L-homocysteine. S-Adenosyl-L-methionine + DNA cytosine <=> S-Adenosyl-L-homocysteine + 5-Methylcytosine in DNA (R04858, EC 2.1.1.37). Catalysed by DNA (cytosine-5)-methyltransferase 1: dcm (RRU94_15735).
- 5'-Methylthioadenosine => 5'-S-Methyl-5'-thioinosine. 5'-Methylthioadenosine + H2O <=> 5'-S-Methyl-5'-thioinosine + Ammonia (R09660, EC 3.5.4.31). Catalysed by 5-methylthioadenosine/S-adenosylhomocysteine deaminase: RRU94_24270.
- 1,2-Dihydroxy-5-(methylthio)pent-1-en-3-one => 3-(Methylthio)propanoate. 1,2-Dihydroxy-5-(methylthio)pent-1-en-3-one + Oxygen <=> 3-(Methylthio)propanoate + Formate + CO (R07363, EC 1.13.11.53). Catalysed by 1,2-dihydroxy-3-keto-5-methylthiopentene dioxygenase: RRU94_12700.
- L-Homocysteine => L-Methionine. S-Methyl-L-methionine + L-Homocysteine <=> 2 L-Methionine (R11063, EC 2.1.1.10). Catalysed by homocysteine S-methyltransferase: mmuM (RRU94_10910).
- S-Inosyl-L-homocysteine => S-Adenosyl-L-homocysteine. S-Adenosyl-L-homocysteine + H2O <=> S-Inosyl-L-homocysteine + Ammonia (R00193, EC 3.5.4.28). Catalysed by 5-methylthioadenosine/S-adenosylhomocysteine deaminase: RRU94_24270.
- L-Homoserine => O-Acetyl-L-homoserine. Acetyl-CoA + L-Homoserine <=> CoA + O-Acetyl-L-homoserine (R01776, EC 2.3.1.31). Catalysed by homoserine O-succinyltransferase/O-acetyltransferase: metA.
- O-Acetyl-L-homoserine => L-Homocysteine. O-Acetyl-L-homoserine + Thiosulfate + Thioredoxin + H+ <=> L-Homocysteine + Sulfite + Thioredoxin disulfide + Acetate (R02026). Catalysed by cystathionine gamma-synthase: RRU94_20525.
- O-Acetyl-L-homoserine => L-Cystathionine. O-Acetyl-L-homoserine + L-Cysteine <=> L-Cystathionine + Acetate (R03217, EC 2.5.1.48). Catalysed by cystathionine gamma-synthase: RRU94_20525.
- O-Succinyl-L-homoserine => 2-Oxobutanoate. O-Succinyl-L-homoserine + H2O <=> 2-Oxobutanoate + Succinate + Ammonia (R00999, EC 2.5.1.48). Catalysed by cystathionine gamma-synthase: RRU94_20525.
- 2-Oxobutanoate <=> (S)-2-Aminobutanoate. (S)-2-Aminobutanoate + 2-Oxoglutarate <=> 2-Oxobutanoate + L-Glutamate (R10991, EC 2.6.1.42). Catalysed by branched-chain amino acid aminotransferase: RRU94_17345.
- O-Succinyl-L-homoserine => L-Homocysteine. O-Succinyl-L-homoserine + Hydrogen sulfide <=> L-Homocysteine + Succinate (R01288, EC 2.5.1.48). Catalysed by cystathionine gamma-synthase: RRU94_20525.
- L-Cysteine <=> Pyruvate. L-Cysteine + H2O <=> Hydrogen sulfide + Pyruvate + Ammonia (R00782, EC 4.4.1.13). Catalysed by cysteine-S-conjugate beta-lyase: metC; cysteine-S-conjugate beta-lyase: RRU94_12735.
- 3-Sulfino-L-alanine => 3-Sulfinylpyruvate. 3-Sulfino-L-alanine + 2-Oxoglutarate <=> 3-Sulfinylpyruvate + L-Glutamate (R02619, EC 2.6.1.1). Catalysed by aspartate aminotransferase: RRU94_15270.
- Mercaptopyruvate => 3-Mercaptolactate. 3-Mercaptolactate + NAD+ <=> Mercaptopyruvate + NADH + H+ (R03104, EC 1.1.1.27). Catalysed by L-lactate dehydrogenase: RRU94_08730, RRU94_24660.
- Mercaptopyruvate => Pyruvate. Mercaptopyruvate + Thioredoxin <=> Hydrogen sulfide + Pyruvate + Thioredoxin disulfide (R03105, EC 2.8.1.2). Catalysed by thiosulfate/3-mercaptopyruvate sulfurtransferase: RRU94_15430.
- L-Cysteine <=> Mercaptopyruvate. L-Cysteine + 2-Oxoglutarate <=> Mercaptopyruvate + Glutamate (R00896, EC 2.6.1.1). Catalysed by aspartate aminotransferase: RRU94_15270.
- L-Cysteate <=> 3-Sulfopyruvate. L-Cysteate + 2-Oxoglutarate <=> 3-Sulfopyruvate + L-Glutamate (R02433, EC 2.6.1.1). Catalysed by aspartate aminotransferase: RRU94_15270.
- L-Cystine => Thiocysteine. L-Cystine + H2O <=> Pyruvate + Ammonia + Thiocysteine (R02408, EC 4.4.1.13). Catalysed by cysteine-S-conjugate beta-lyase: metC; cysteine-S-conjugate beta-lyase: RRU94_12735.
- L-Serine => Dehydroalanine. L-Serine <=> Dehydroalanine + H2O (R00590, EC 4.3.1.17). Catalysed by L-serine dehydratase: sdaAA (RRU94_17775).
- O-Phospho-L-serine <=> 3-Phosphonooxypyruvate. O-Phospho-L-serine + 2-Oxoglutarate <=> 3-Phosphonooxypyruvate + L-Glutamate (R04173, EC 2.6.1.52). Catalysed by phosphoserine aminotransferase: serC (RRU94_10640).
- 3-Phosphonooxypyruvate <=> 3-Phospho-D-glycerate. 3-Phospho-D-glycerate + NAD+ <=> 3-Phosphonooxypyruvate + NADH + H+ (R01513, EC 1.1.1.95). Catalysed by D-3-phosphoglycerate dehydrogenase / 2-oxoglutarate reductase: RRU94_04340, RRU94_10645.
- O-Phospho-L-serine => L-Cysteine. O-Phospho-L-serine + Hydrogen sulfide <=> L-Cysteine + Orthophosphate (R07274, EC 2.5.1.47). Catalysed by cysteine synthase: cysK.
- L-Methionine S-oxide => L-Methionine. L-Methionine + Thioredoxin disulfide + H2O <=> L-Methionine S-oxide + Thioredoxin (R02025, EC 1.8.4.14). Catalysed by L-methionine (R)-S-oxide reductase: RRU94_13210.
- (2R)-3-Sulfolactate <=> 3-Sulfopyruvate. (2R)-3-Sulfolactate + NAD+ <=> 3-Sulfopyruvate + NADH + H+ (R07136, EC 1.1.1.37). Catalysed by malate dehydrogenase: mdh (RRU94_13355).

Modules complete in this genome
- Cysteine biosynthesis, serine => cysteine (M00021)
- Methionine salvage pathway (M00034)
- Methionine biosynthesis, aspartate => homoserine => methionine (M00017)
